MapMan bin: Cell wall organisation > lignin > monolignol conjugation and polymerization > lignin laccase
Species: Lotus japonicus
Database: MapMan bin assignment (MapMan store resource 543)
Identifier: 21.6.2.2
Parent bin: Cell wall organisation > lignin > monolignol conjugation and polymerization

Genes assigned to this bin (8):
lotjagi1g1v0081300 lotjagi1g1v0123400 lotjagi1g1v0579400 lotjagi1g1v0582000 lotjagi1g1v0582200 lotjagi3g1v0211300 lotjagi3g1v0489900 lotjagi6g1v0132300
